Protein biosynthesis > ribosome biogenesis > large ribosomal subunit (LSU) > LSU processome > pre-60S ribosomal subunit nuclear export > export factor (ARX1)
Spirodela polyrhiza, MapMan bin assignment (MapMan store resource 545)

Identifier: 17.1.2.2.2.2
Parent bin: Protein biosynthesis > ribosome biogenesis > large ribosomal subunit (LSU) > LSU processome > pre-60S ribosomal subunit nuclear export

Genes assigned to this bin (1):
- spipo29g0017300
